# Bacterial chemotaxis - Urbifossiella limnaea
KEGG pathway uli02030
Organism: Urbifossiella limnaea (Prokaryotes > Bacteria > Planctomycetota > Urbifossiella)
Genes are placed on KEGG's reference pathway by orthology. The organism may not use every step.
Only part of this genome's gene assignments is listed here.
Class: Cellular Processes > Cell motility

[Interactions and regulation (reference wiring, genes placed by orthology)]
cheA_1 activates cheB_2 by phosphorylation.
D-Ribose activates yphF/rbsB.

[Genes]
cheR2 (ETAA1_39480): chemotaxis protein methyltransferase CheR [K00575; EC 2.1.1.80]
cheA_1 (ETAA1_39430): two-component system, chemotaxis family, sensor kinase CheA [K03407; EC 2.7.13.3]
cheW (ETAA1_39440): purine-binding chemotaxis protein CheW [K03408]
cheB_2 (ETAA1_39470): two-component system, chemotaxis family, protein-glutamate methylesterase/glutaminase [K03412; EC 3.1.1.61, 3.5.1.44]
yphF (ETAA1_33690): ribose transport system substrate-binding protein [K10439]
rbsB (ETAA1_33780): ribose transport system substrate-binding protein [K10439]
